Organism: Helianthus annuus
Source: MapMan bin assignment (PLAZA 5.0)

Genes assigned to this bin (3):
- HanXRQChr13g0400791
- HanXRQChr00c0036g0571221
- HanXRQChr13g0400761

MapMan bin: Phytohormone action > abscisic acid > biosynthesis > abscisic aldehyde oxidase
Identifier: 11.1.1.7
Parent bin: Phytohormone action > abscisic acid > biosynthesis
